Glycogen metabolism in Sarcoptes scabiei

Class: Glycan biosynthesis. Proteins placed by automatic annotation (unreviewed entries).

Other members. Genes: SSS_7160 (A0A834RBJ5), SSS_3099 (A0A834VCJ4)
